Pathway: Riboflavin metabolism - Aspergillus luchuensis
KEGG pathway aluc00740
Organism: Aspergillus luchuensis (Eukaryotes > Fungi > Ascomycetes > Eurotiomycetes)
Projected from a reference pathway through KEGG orthologs, so not all of it need apply to this organism.
Class: Metabolism > Metabolism of cofactors and vitamins

Riboflavin biosynthesis, fungi, GTP => riboflavin/FMN/FAD (module M00911, partly present)
1. GTP => 2,5-Diamino-6-(5-phospho-D-ribosylamino)pyrimidin-4(3H)-one. GTP + 4 H2O <=> Formate + 2,5-Diamino-6-(5-phospho-D-ribosylamino)pyrimidin-4(3H)-one + 2 Orthophosphate (R00425, EC 3.5.4.25). Catalysed by GTP cyclohydrolase II: RIB1 (AKAW2_30451A).
2. 2,5-Diamino-6-(5-phospho-D-ribosylamino)pyrimidin-4(3H)-one => 2,5-Diamino-6-(5-phospho-D-ribitylamino)pyrimidin-4(3H)-one. 2,5-Diamino-6-(5-phospho-D-ribosylamino)pyrimidin-4(3H)-one + NADH + H+ <=> 2,5-Diamino-6-(5-phospho-D-ribitylamino)pyrimidin-4(3H)-one + NAD+ (R09375, EC 1.1.1.302). Catalysed by 2,5-diamino-6-(ribosylamino)-4(3H)-pyrimidinone 5'-phosphate reductase: RIB7_1 (AKAW2_20386S), RIB7_2 (AKAW2_40698A). Alternatively: 2,5-Diamino-6-(5-phospho-D-ribosylamino)pyrimidin-4(3H)-one + NADPH + H+ <=> 2,5-Diamino-6-(5-phospho-D-ribitylamino)pyrimidin-4(3H)-one + NADP+ (R09376, EC 1.1.1.302). Catalysed by 2,5-diamino-6-(ribosylamino)-4(3H)-pyrimidinone 5'-phosphate reductase: RIB7_1, RIB7_2.
3. 2,5-Diamino-6-(5-phospho-D-ribitylamino)pyrimidin-4(3H)-one => 5-Amino-6-(5'-phospho-D-ribitylamino)uracil. Reaction R09377. No gene is listed for this step.
4. 5-Amino-6-(5'-phospho-D-ribitylamino)uracil => 5-Amino-6-(1-D-ribitylamino)uracil. Reaction R07280. No gene is listed for this step.
5. New starting compound: D-Ribulose 5-phosphate => L-3,4-Dihydroxybutan-2-one 4-phosphate. D-Ribulose 5-phosphate <=> L-3,4-Dihydroxybutan-2-one 4-phosphate + Formate (R07281, EC 4.1.99.12). Catalysed by 3,4-dihydroxy 2-butanone 4-phosphate synthase: RIB3 (AKAW2_51830S).
6. 5-Amino-6-(1-D-ribitylamino)uracil + L-3,4-Dihydroxybutan-2-one 4-phosphate => 6,7-Dimethyl-8-(D-ribityl)lumazine. 5-Amino-6-(1-D-ribitylamino)uracil + L-3,4-Dihydroxybutan-2-one 4-phosphate <=> 6,7-Dimethyl-8-(D-ribityl)lumazine + 2 H2O + Orthophosphate (R04457, EC 2.5.1.78). Catalysed by 6,7-dimethyl-8-ribityllumazine synthase: AKAW2_30968S.
7. 6,7-Dimethyl-8-(D-ribityl)lumazine => Riboflavin. 2 6,7-Dimethyl-8-(D-ribityl)lumazine <=> Riboflavin + 5-Amino-6-(1-D-ribitylamino)uracil (R00066, EC 2.5.1.9). Catalysed by riboflavin synthase: RIB5 (AKAW2_31106A).
8. Riboflavin => FMN. ATP + Riboflavin <=> ADP + FMN (R00549, EC 2.7.1.26). Catalysed by riboflavin kinase: FMN1 (AKAW2_11218S).
9. FMN => FAD. ATP + FMN <=> Diphosphate + FAD (R00161, EC 2.7.7.2). Catalysed by FAD synthetase: AKAW2_51624S.

Further reactions
- FMN => Riboflavin. FMN + H2O <=> Riboflavin + Orthophosphate (R00548, EC 3.1.3.2). Catalysed by acid phosphatase: AKAW2_10179S, AKAW2_10529A, AKAW2_31184S, AKAW2_40031S, AKAW2_40852A, AKAW2_50957S, PHO5_1 (AKAW2_51289S), AKAW2_51765A, PHO5_2 (AKAW2_52031A), AKAW2_61179S; low molecular weight phosphotyrosine protein phosphatase: AKAW2_11675A.
- Dimethylallyl phosphate + Reduced FMN => Prenylated FMNH2. Dimethylallyl phosphate + Reduced FMN <=> Prenylated FMNH2 + Orthophosphate (R11225, EC 2.5.1.129). Catalysed by flavin prenyltransferase: PAD1 (AKAW2_51010A), AKAW2_61243A.
- Dimethylallyl diphosphate => Dimethylallyl phosphate. Dimethylallyl diphosphate + H2O <=> Dimethylallyl phosphate + Orthophosphate (R12896, EC 3.6.1.-). Catalysed by ADP-ribose diphosphatase: AKAW2_50822A.

Compounds on the reference map, across all species
FAD; GTP; FMN; D-Ribulose 5-phosphate; Dimethylallyl diphosphate; Riboflavin; Ribitol; Reduced riboflavin; 5-Amino-6-(5'-phosphoribosylamino)uracil; 2,5-Diamino-6-(5-phospho-D-ribosylamino)pyrimidin-4(3H)-one; FADH2; Prenol; Lumichrome; Reduced FMN; Dimethylbenzimidazole; 6,7-Dimethyl-8-(D-ribityl)lumazine; 5-Amino-6-(5'-phospho-D-ribitylamino)uracil; 5-Amino-6-(1-D-ribitylamino)uracil; 7-Hydroxy-6-methyl-8-ribityllumazine; L-3,4-Dihydroxybutan-2-one 4-phosphate; 2-Amino-5-formylamino-6-(5-phospho-D-ribosylamino)pyrimidin-4(3H)-one; 2,5-Diamino-6-(5-phospho-D-ribitylamino)pyrimidin-4(3H)-one; Dimethylallyl phosphate; Prenylated FMNH2

Related pathways
- Pentose phosphate pathway; Pentose and glucuronate interconversions; Purine metabolism; Porphyrin metabolism; Terpenoid backbone biosynthesis
